Xyloglucan biosynthesis

Organism: Citrus clementina
Source: Plant Reactome R-CCL-5655101; GO: xyloglucan biosynthetic process (GO:0009969)

Inferred computationally, by protein orthology, from the curated rice pathway; names of forms and residue numbers follow that pathway's proteins.

Part of: Carbohydrate metabolism

Steps (the source gives no order; links and order are inferred where one step's product is used by another):

(1) (1->4)-beta-D-glucan + UDP-xyl -> GXGG xyloglucan + UDP
Inputs: (1->4)-beta-D-glucan + UDP-Xyl
Outputs: GXGG xyloglucan + UDP
Location: Golgi lumen
Where:
  UDP-Xyl = UDP-alpha-D-xylose(2-)
  GXGG xyloglucan = GXGG xylogulcan
Leads to: step 2

(2) UDP-xyl + GXGG xyloglucan -> XXXG xyloglucan + UDP
Inputs: 2 UDP-Xyl + GXGG xyloglucan
Outputs: XXXG xyloglucan + 2 H+ + 2 UDP
Location: Golgi lumen
Catalyst: Xyloglucan Xylosyl transferase, xyloglucan 6-xylosyltransferase activity (EC 2.4.2.39)
Where:
  XXXG xyloglucan = XXXG xylogulcan
  Xyloglucan Xylosyl transferase = any of LOC18037353, LOC18047294

(3) XLLG xyloglucan + GDP-fuc -> XLFG xyloglucan + GDP
Inputs: XLLG xyloglucan + GDP-Fuc
Outputs: XLFG xyloglucan + GDP + H+
Location: Golgi lumen
Catalyst: Homologues of alpha-1,2-fucosyltransferase (LOC_Os02g52640), 3-galactosyl-N-acetylglucosaminide 4-alpha-L-fucosyltransferase activity (EC 2.4.1.65)
Where:
  XLLG xyloglucan = XLLG xylogulcan
  GDP-Fuc = GDP-beta-L-fucose(2-)
  XLFG xyloglucan = XLFG xylogulcan
  Homologues of alpha-1,2-fucosyltransferase (LOC_Os02g52640) = any of CICLE_v10003626mg, CICLE_v10033742mg, LOC18040585, LOC18040603, LOC18040583, LOC18048450

Participating genes (8): CICLE_v10003626mg, CICLE_v10033742mg, LOC18037353, LOC18040583, LOC18040585, LOC18040603, LOC18047294, LOC18048450